Ligand: SHD
Organism: Arabidopsis thaliana

Receptors in cell-cell communication lists:
AT1G16260: listed by PlantPhoneDB; from orthologs
AT1G17910: listed by PlantPhoneDB; from orthologs
AT1G19390: listed by PlantPhoneDB; from orthologs
AT1G25390: listed by PlantPhoneDB; from orthologs
AT1G69730: listed by PlantPhoneDB; from orthologs
AT1G69910: listed by PlantPhoneDB; from orthologs
AT2G23450: listed by PlantPhoneDB; from orthologs
AT3G25490: listed by PlantPhoneDB; from orthologs
AT3G53840: listed by PlantPhoneDB; from orthologs
AT4G31100: listed by PlantPhoneDB; from orthologs
AT4G31110: listed by PlantPhoneDB; from orthologs
AT5G02070: listed by PlantPhoneDB; from orthologs
AT5G66790: listed by PlantPhoneDB; from orthologs
RFO1: listed by PlantPhoneDB; from orthologs
WAK1 (Wall-associated receptor kinase 1): listed by PlantPhoneDB; from orthologs
WAK2 (Wall-associated receptor kinase 2): listed by PlantPhoneDB; from orthologs
WAK3 (Wall-associated receptor kinase 3): listed by PlantPhoneDB; from orthologs
WAK4 (Wall-associated receptor kinase 4): listed by PlantPhoneDB; from orthologs
WAK5 (Wall-associated receptor kinase 5): listed by PlantPhoneDB; from orthologs
WAKL1 (Wall-associated receptor kinase-like 1): listed by PlantPhoneDB; from orthologs
WAKL10 (Wall-associated receptor kinase-like 10): listed by PlantPhoneDB; from orthologs
WAKL2 (Wall-associated receptor kinase-like 2): listed by PlantPhoneDB; from orthologs
WAKL3 (Wall-associated receptor kinase-like 3): listed by PlantPhoneDB; from orthologs
WAKL4 (Wall-associated receptor kinase-like 4): listed by PlantPhoneDB; from orthologs
WAKL5 (Wall-associated receptor kinase-like 5): listed by PlantPhoneDB; from orthologs
WAKL6 (Wall-associated receptor kinase-like 6): listed by PlantPhoneDB; from orthologs